Organism: Paucilactobacillus vaccinostercus DSM 20634. Proteins placed by automatic annotation (unreviewed entries).

Sub-pathway: 7,8-dihydroneopterin triphosphate from GTP
Step 1 of 1: GTP cyclohydrolase I (EC 3.5.4.16). Genes: folE (FC26_GL002347, A0A0R2ABR8)
  GTP + H2O = 7,8-dihydroneopterin 3'-triphosphate + formate + H(+) [RHEA:17473]

Pathway: 7,8-dihydroneopterin triphosphate biosynthesis (cofactor biosynthesis) in Paucilactobacillus vaccinostercus DSM 20634.
